EMBL GEMs Kiloniella spongiae MEBiC09566: Fatty Acid Metabolism
Organism: Kiloniella spongiae MEBiC09566
4 reactions.
The model file names no subsystems; reactions are grouped by the subsystem or pathway that their identifiers have in BiGG, VMH, KEGG or MetaCyc, so a group may be only a fragment of its pathway.

1. PLIPA1E160, EC 3.1.1.32
   H2O + Phosphatidylethanolamine (dihexadecanoyl, n-C16:0) -> 2-Acyl-sn-glycero-3-phosphoethanolamine (n-C16:0) + H+ + Hexadecanoate (n-C16:0)  (cytosol)

2. PLIPA1E180, EC 3.1.1.32
   H2O + Phosphatidylethanolamine (dioctadecanoyl, n-C18:0) -> 2-Acyl-sn-glycero-3-phosphoethanolamine (n-C18:0) + H+ + Octadecanoate (n-C18:0)  (cytosol)

3. Fatty acid oxidation (octadecanoate)
   ATP + 9 CoA + 8 FAD + 8 H2O + 8 NAD+ + Octadecanoate (n-C18:0) -> 9 Acetyl-CoA + AMP + 8 FADH2 + 8 H+ + 8 NADH + Diphosphate  (cytosol)

4. FAS200
   3 H+ + Malonyl-CoA + 2 NADPH + Octadecanoate (n-C18:0) -> CO2 + CoA + H2O + 2 NADP+ + Arachidic acid  (cytosol)